Lipopolysaccharide Biosynthesis / Recycling in Prochlorococcus marinus str MIT 9313 MIT9313
Subsystem of EMBL GEMs Prochlorococcus marinus str MIT 9313 MIT9313, a genome-scale metabolic model of Prochlorococcus marinus str MIT 9313 MIT9313. It holds 12 reactions and 8 genes.
The model file names no subsystems; reactions are grouped by the subsystem or pathway that their identifiers have in BiGG, VMH, KEGG or MetaCyc, so a group may be only a fragment of its pathway.

reaction | equation | compartment | EC | gene rule | PMID
K2L4Aabctex: KDO(2)-lipid IV A transport via ABC system (periplasm to extracellular) | ATP [cytosol] + H2O [cytosol] + KDO(2)-lipid IV(A) [periplasm] -> ADP [cytosol] + H+ [cytosol] + Phosphate [cytosol] + KDO(2)-lipid IV(A) [extracellular space] | several | - | - | -
KDOPS: 3-deoxy -D-manno-octulosonic -acid 8-phosphate synthase | D-Arabinose 5-phosphate + H2O + Phosphoenolpyruvate -> 3-Deoxy-D-manno-octulosonate 8-phosphate + Phosphate | cytosol | 2.5.1.55 | WP_011131291.1 | -
KDOPP: 3-deoxy-manno-octulosonate-8-phosphatase | H2O + 3-Deoxy-D-manno-octulosonate 8-phosphate -> 3-Deoxy-D-manno-2-octulosonate + Phosphate | cytosol | 3.1.3.45 | WP_011131278.1 | -
KDOCT2: 3-deoxy-manno-octulosonate cytidylyltransferase | CTP + 3-Deoxy-D-manno-2-octulosonate -> CMP-3-deoxy-D-manno-octulosonate + Diphosphate | cytosol | 2.7.7.38 | WP_011131280.1 or WP_080502857.1 | -
MOAT: 3-deoxy-D-manno-octulosonic acid transferase | CMP-3-deoxy-D-manno-octulosonate + 2,3,2'3'-Tetrakis(beta-hydroxymyristoyl)-D-glucosaminyl-1,6-beta-D-glucosamine 1,4'-bisphosphate -> CMP + H+ + KDO-lipid IV(A) | cytosol | 2.4.99.12 | - | -
MOAT2: 3-deoxy-D-manno-octulosonic acid transferase | CMP-3-deoxy-D-manno-octulosonate + KDO-lipid IV(A) -> CMP + H+ + KDO(2)-lipid IV(A) | cytosol | 2.4.99.13 | - | -
UAGAAT: UDP-N-acetylglucosamine acyltransferase | (R)-3-Hydroxytetradecanoyl-[acyl-carrier protein] + UDP-N-acetyl-D-glucosamine <-> Acyl carrier protein + UDP-3-O-(3-hydroxytetradecanoyl)-N-acetylglucosamine | cytosol | 2.3.1.129 | WP_011130778.1 | -
UHGADA: UDP-3-O-acetylglucosamine deacetylase | H2O + UDP-3-O-(3-hydroxytetradecanoyl)-N-acetylglucosamine -> Acetate + UDP-3-O-(3-hydroxytetradecanoyl)-D-glucosamine | cytosol | 3.5.1.108 | WP_011130780.1 | -
U23GAAT: UDP-3-O-(3-hydroxymyristoyl)glucosamine acyltransferase | (R)-3-Hydroxytetradecanoyl-[acyl-carrier protein] + UDP-3-O-(3-hydroxytetradecanoyl)-D-glucosamine -> Acyl carrier protein + H+ + UDP-2,3-bis(3-hydroxytetradecanoyl)glucosamine | cytosol | 2.3.1.191 | WP_011129909.1 | -
LPADSS: Lipid A disaccaride synthase | 2,3-Bis(3-hydroxytetradecanoyl)-beta-D-glucosaminyl 1-phosphate + UDP-2,3-bis(3-hydroxytetradecanoyl)glucosamine -> H+ + Lipid A Disaccharide + UDP | cytosol | 2.4.1.182 | WP_011130777.1 | -
TDSK: Tetraacyldisaccharide 4'kinase | ATP + Lipid A Disaccharide -> ADP + H+ + 2,3,2'3'-Tetrakis(beta-hydroxymyristoyl)-D-glucosaminyl-1,6-beta-D-glucosamine 1,4'-bisphosphate | cytosol | 2.7.1.130 | - | -
USHD: UDP-sugar hydrolase | H2O + UDP-2,3-bis(3-hydroxytetradecanoyl)glucosamine -> 2 H+ + 2,3-Bis(3-hydroxytetradecanoyl)-beta-D-glucosaminyl 1-phosphate + UMP | cytosol | 3.6.1.54 | - | -